A KEGG organism pathway
Organism: Citricoccus muralis (Prokaryotes > Bacteria > Actinomycetota > Citricoccus)
Derived from the reference map by orthology, which does not show that the pathway is active here.

## Reaction sequence 1 (genes listed for only part of it)
Step 1: Phosphoenolpyruvate + D-Erythrose 4-phosphate => 2-Dehydro-3-deoxy-D-arabino-heptonate 7-phosphate. Phosphoenolpyruvate + D-Erythrose 4-phosphate + H2O <=> 2-Dehydro-3-deoxy-D-arabino-heptonate 7-phosphate + Orthophosphate (R01826, EC 2.5.1.54). Catalysed by 3-deoxy-7-phosphoheptulonate synthase: P8192_08860.
Step 2: 2-Dehydro-3-deoxy-D-arabino-heptonate 7-phosphate => 3-Dehydroquinate. 2-Dehydro-3-deoxy-D-arabino-heptonate 7-phosphate <=> 3-Dehydroquinate + Orthophosphate (R03083, EC 4.2.3.4). Catalysed by 3-dehydroquinate synthase: aroB (P8192_08315).
Step 3: 3-Dehydroquinate <=> 3-Dehydroshikimate. 3-Dehydroquinate <=> 3-Dehydroshikimate + H2O (R03084, EC 4.2.1.10). Catalysed by 3-dehydroquinate dehydratase I: aroD (P8192_07975).
Step 4: 3-Dehydroshikimate <=> Shikimate. Reaction R02413. No gene is listed for this step.
Step 5: Shikimate => Shikimate 3-phosphate. ATP + Shikimate <=> ADP + Shikimate 3-phosphate (R02412, EC 2.7.1.71). Catalysed by shikimate kinase: P8192_08320.
Step 6: Shikimate 3-phosphate <=> 5-O-(1-Carboxyvinyl)-3-phosphoshikimate. Phosphoenolpyruvate + Shikimate 3-phosphate <=> Orthophosphate + 5-O-(1-Carboxyvinyl)-3-phosphoshikimate (R03460, EC 2.5.1.19). Catalysed by 3-phosphoshikimate 1-carboxyvinyltransferase: aroA (P8192_06000).
Step 7: 5-O-(1-Carboxyvinyl)-3-phosphoshikimate => Chorismate. 5-O-(1-Carboxyvinyl)-3-phosphoshikimate <=> Chorismate + Orthophosphate (R01714, EC 4.2.3.5). Catalysed by chorismate synthase: aroC (P8192_08325).

## Reaction sequence 2
Step 1: Chorismate => Anthranilate. Chorismate + Ammonia <=> Anthranilate + Pyruvate + H2O (R00985, EC 4.1.3.27). Catalysed by anthranilate synthase component I: P8192_07390. Alternatively: Chorismate + L-Glutamine <=> Anthranilate + Pyruvate + L-Glutamate (R00986, EC 4.1.3.27). Catalysed by anthranilate synthase component I: P8192_07390.
Step 2: Anthranilate <=> N-(5-Phospho-D-ribosyl)anthranilate. N-(5-Phospho-D-ribosyl)anthranilate + Diphosphate <=> Anthranilate + 5-Phospho-alpha-D-ribose 1-diphosphate (R01073, EC 2.4.2.18). Catalysed by anthranilate phosphoribosyltransferase: trpD (P8192_07990).
Step 3: N-(5-Phospho-D-ribosyl)anthranilate <=> 1-(2-Carboxyphenylamino)-1-deoxy-D-ribulose 5-phosphate (R03509, EC 5.3.1.24). Catalysed by phosphoribosylanthranilate isomerase: P8192_13535; phosphoribosyl isomerase A: priA (P8192_05880).
Step 4: 1-(2-Carboxyphenylamino)-1-deoxy-D-ribulose 5-phosphate <=> Indoleglycerol phosphate. 1-(2-Carboxyphenylamino)-1-deoxy-D-ribulose 5-phosphate <=> Indoleglycerol phosphate + CO2 + H2O (R03508, EC 4.1.1.48). Catalysed by indole-3-glycerol phosphate synthase: trpC (P8192_07405).
Step 5: Indoleglycerol phosphate <=> L-Tryptophan. L-Serine + Indoleglycerol phosphate <=> L-Tryptophan + D-Glyceraldehyde 3-phosphate + H2O (R02722, EC 4.2.1.20). Catalysed by tryptophan synthase alpha chain: trpA (P8192_07415); tryptophan synthase beta chain: trpB (P8192_07410).

## Reaction sequence 3
Step 1: Chorismate <=> Prephenate (R01715, EC 5.4.99.5). Catalysed by chorismate mutase: P8192_09555.
Step 2: Prephenate => Phenylpyruvate. Prephenate <=> Phenylpyruvate + H2O + CO2 (R01373, EC 4.2.1.51, 4.2.1.91). Catalysed by cyclohexadienyl dehydratase: P8192_11920; prephenate dehydratase: pheA (P8192_01050).
Step 3: Phenylpyruvate <=> L-Phenylalanine. L-Phenylalanine + 2-Oxoglutarate <=> Phenylpyruvate + L-Glutamate (R00694, EC 2.6.1.1, 2.6.1.9). Catalysed by aspartate aminotransferase: P8192_10875; aspartate aminotransferase: P8192_14225; histidinol-phosphate aminotransferase: P8192_05865, P8192_13235.

## Reaction sequence 4
Step 1: Chorismate <=> Prephenate. Reaction R01715 (P8192_09555), as in step 1 of reaction sequence 3.
Step 2: Prephenate <=> 3-(4-Hydroxyphenyl)pyruvate. Prephenate + NAD+ <=> 3-(4-Hydroxyphenyl)pyruvate + CO2 + NADH + H+ (R01728, EC 1.3.1.12). Catalysed by prephenate dehydrogenase: P8192_09150.
Step 3: 3-(4-Hydroxyphenyl)pyruvate <=> L-Tyrosine. L-Tyrosine + 2-Oxoglutarate <=> 3-(4-Hydroxyphenyl)pyruvate + L-Glutamate (R00734, EC 2.6.1.1, 2.6.1.9). Catalysed by aspartate aminotransferase: P8192_10875; aspartate aminotransferase: P8192_14225; histidinol-phosphate aminotransferase: P8192_05865, P8192_13235.

## Further reactions
* L-Arogenate => L-Phenylalanine. L-Arogenate <=> L-Phenylalanine + H2O + CO2 (R00691, EC 4.2.1.51, 4.2.1.91). Catalysed by cyclohexadienyl dehydratase: P8192_11920; prephenate dehydratase: pheA.
* 3-Dehydroshikimate => 3,4-Dihydroxybenzoate. 3-Dehydroshikimate <=> 3,4-Dihydroxybenzoate + H2O (R01627, EC 4.2.1.118). Catalysed by 3-dehydroshikimate dehydratase: P8192_01885.
* Shikimate <=> 3-Dehydroshikimate. Shikimate + NAD+ <=> 3-Dehydroshikimate + NADH + H+ (R06847, EC 1.1.1.24). Catalysed by quinate/shikimate dehydrogenase (NAD+): P8192_01890.
* Indoleglycerol phosphate <=> Indole. Indoleglycerol phosphate <=> Indole + D-Glyceraldehyde 3-phosphate (R02340, EC 4.2.1.20). Catalysed by tryptophan synthase alpha chain: trpA; tryptophan synthase beta chain: trpB.
* Indole => L-Tryptophan. L-Serine + Indole <=> L-Tryptophan + H2O (R00674, EC 4.2.1.20). Catalysed by tryptophan synthase alpha chain: trpA; tryptophan synthase beta chain: trpB.
* Quinate <=> 3-Dehydroquinate. Quinate + NAD+ <=> 3-Dehydroquinate + NADH + H+ (R01872, EC 1.1.1.24). Catalysed by quinate/shikimate dehydrogenase (NAD+): P8192_01890.

Name of this pathway: Phenylalanine, tyrosine and tryptophan biosynthesis - Citricoccus muralis
KEGG pathway cmua00400
Class: Metabolism > Amino acid metabolism
